Protein homeostasis > ubiquitin-proteasome system > membrane-associated protein degradation > chloroplast-associated protein degradation (CHLORAD)
Coffea canephora, MapMan bin assignment (PLAZA 5.0)

Identifier: 19.2.4.3
Parent bin: Protein homeostasis > ubiquitin-proteasome system > membrane-associated protein degradation
Child terms with annotated genes: Protein homeostasis > ubiquitin-proteasome system > membrane-associated protein degradation > chloroplast-associated protein degradation (CHLORAD) > E3 ubiquitin protein ligase (SP1) (1); Protein homeostasis > ubiquitin-proteasome system > membrane-associated protein degradation > chloroplast-associated protein degradation (CHLORAD) > protein retrotranslocase (SP2) (1)

Protein homeostasis > ubiquitin-proteasome system > membrane-associated protein degradation > chloroplast-associated protein degradation (CHLORAD) > E3 ubiquitin protein ligase (SP1) (1):
Cc01_g19840

Protein homeostasis > ubiquitin-proteasome system > membrane-associated protein degradation > chloroplast-associated protein degradation (CHLORAD) > protein retrotranslocase (SP2) (1):
- Cc01_g07780
